Organism: Oryza sativa ssp. indica
Source: MapMan bin assignment (PLAZA 5.0)

Genes assigned to this bin (2):
- OsR498G0815255400.01
- OsR498G0917811200.01

MapMan bin: Cell cycle organisation > DNA replication > elongation > DNA polymerase delta complex > component POLD4
Identifier: 13.2.3.2.4
Parent bin: Cell cycle organisation > DNA replication > elongation > DNA polymerase delta complex
